Organism: Rhodospira trueperi. Proteins placed by automatic annotation (unreviewed entries).

Member: glucose-1-phosphate adenylyltransferase (EC 2.7.7.27). Genes: glgC (SAMN05421720_101464, A0A1G6XFY9)
  alpha-D-glucose 1-phosphate + ATP + H(+) = ADP-alpha-D-glucose + diphosphate [RHEA:12120]
Member: starch synthase (EC 2.4.1.21). Genes: glgA (SAMN05421720_101465, A0A1G6XG32)
  [(1->4)-alpha-D-glucosyl](n) + ADP-alpha-D-glucose = [(1->4)-alpha-D-glucosyl](n+1) + ADP + H(+) [RHEA:18189]
Other members. Genes: glgB (SAMN05421720_101227, A0A1G6WPJ9)

Pathway: glycogen biosynthesis (glycan biosynthesis) in Rhodospira trueperi.
